MapMan bin: RNA biosynthesis > RNA polymerase II-dependent transcription > transcription co-activation > MEDIATOR complex > middle module > component MED10
Species: Hordeum vulgare
Database: MapMan bin assignment (PLAZA 5.0)
Identifier: 15.3.4.4.2.4
Parent bin: RNA biosynthesis > RNA polymerase II-dependent transcription > transcription co-activation > MEDIATOR complex > middle module

Genes assigned to this bin (7):
- Horvu_MOREX_1H01G572600
- Horvu_MOREX_1H01G061300
- Horvu_MOREX_2H01G303600
- Horvu_MOREX_1H01G573000
- Horvu_MOREX_7H01G534000
- Horvu_MOREX_3H01G569300
- Horvu_MOREX_5H01G478200
